# Cellular respiration > oxidative phosphorylation > cytochrome c > CCM cytochrome c maturation system (system I)

Organism: Musa acuminata
Source: MapMan bin assignment (PLAZA 5.0)

Cellular respiration > oxidative phosphorylation > cytochrome c > CCM cytochrome c maturation system (system I) > CcmABC complex (3):
Ma10_g04740, mito4_g00020, mito6_g00010

Cellular respiration > oxidative phosphorylation > cytochrome c > CCM cytochrome c maturation system (system I) > heme chaperone (CcmE) (1):
Ma05_g12230

Cellular respiration > oxidative phosphorylation > cytochrome c > CCM cytochrome c maturation system (system I) > apocytochrome-heme assembly complex (3):
Ma05_g23330, Ma06_g07430, mito4_g00080

Identifier: 2.4.4.2
Parent bin: Cellular respiration > oxidative phosphorylation > cytochrome c
Child terms with annotated genes: Cellular respiration > oxidative phosphorylation > cytochrome c > CCM cytochrome c maturation system (system I) > CcmABC complex (3); Cellular respiration > oxidative phosphorylation > cytochrome c > CCM cytochrome c maturation system (system I) > heme chaperone (CcmE) (1); Cellular respiration > oxidative phosphorylation > cytochrome c > CCM cytochrome c maturation system (system I) > apocytochrome-heme assembly complex (3)
